EMBL GEMs Phaeobacter porticola P97: Folate Metabolism
Organism: Phaeobacter porticola P97
13 reactions and 12 genes.
The model file names no subsystems; reactions are grouped by the subsystem or pathway that their identifiers have in BiGG, VMH, KEGG or MetaCyc, so a group may be only a fragment of its pathway.

1. Dihydrofolate reductase (DHFOR2)
   7,8-Dihydrofolate + NADP+ <=> NADPH + Folate  (cytosol)
   Genes: WP_072504980.1

2. Formate-tetrahydrofolate ligase (FTHFLi), EC 6.3.4.3
   ATP + Formate + 5,6,7,8-Tetrahydrofolate => 10-Formyltetrahydrofolate + ADP + Phosphate  (cytosol)
   Genes: WP_072505515.1

3. Methenyltetrahydrofolate cyclohydrolase (MTHFC), EC 3.5.4.9
   H2O + 5,10-Methenyltetrahydrofolate <=> 10-Formyltetrahydrofolate + H+  (cytosol)
   Genes: WP_072505514.1 or WP_072505515.1

4. Glycolaldehyde dehydrogenase (GCALDD), EC 1.2.1.21
   Glycolaldehyde + H2O + NAD+ => Glycolate + 2 H+ + NADH  (cytosol)
   Genes: WP_072504809.1 or WP_072505447.1 or WP_072505864.1

5. 2-amino-4-hydroxy-6-hydroxymethyldihydropteridine diphosphokinase (HPPK)
   ATP + 2 Amino 4 hydroxy 6 hydroxymethyl 7 8 dihydropteridine => AMP + H+ + 2 Amino 4 hydroxy 6 hydroxymethyl 7 8 dihydropteridine diphosphate  (cytosol)

6. Dihydropteroate synthase (FOLD3), EC 2.5.1.15
   4-Aminobenzoate + 2 Amino 4 hydroxy 6 hydroxymethyl 7 8 dihydropteridine diphosphate => Dihydropteroate + Diphosphate  (cytosol)
   Genes: WP_072505471.1

7. Methylenetetrahydrofolate dehydrogenase (NADP) (MTHFD), EC 1.5.1.5
   5,10-Methylenetetrahydrofolate + NADP+ <=> 5,10-Methenyltetrahydrofolate + NADPH  (cytosol)
   Genes: WP_072505514.1

8. Tetrahydrofolate aminomethyltransferase (THFAT), EC 2.1.2.10
   H2O + 5,10-Methenyltetrahydrofolate => 5-Formyltetrahydrofolate + H+  (cytosol)
   Genes: WP_072504278.1

9. Aminomethyltransferase (FOMETRi), EC 2.1.2.10
   5-Formyltetrahydrofolate + H+ => H2O + 5,10-Methenyltetrahydrofolate  (cytosol)
   Genes: WP_072505029.1 or WP_072505888.1

10. 5 formethyltetrahydrofolate cyclo ligase (FTHFCL), EC 6.3.3.2
   5-Formyltetrahydrofolate + ATP => ADP + 5,10-Methenyltetrahydrofolate + Phosphate  (cytosol)
   Genes: WP_072505029.1

11. Methylenetetrahydrofolate dehydrogenase  NAD (MTHFD2i), EC 1.5.1.15
   5,10-Methylenetetrahydrofolate + NAD+ => 5,10-Methenyltetrahydrofolate + NADH  (cytosol)
   Genes: WP_072505735.1

12. 5,10-methylenetetrahydrofolate reductase (NADH) (MTHFR2), EC 1.5.1.20
   2 H+ + 5,10-Methylenetetrahydrofolate + NADH => 5-Methyltetrahydrofolate + NAD+  (cytosol)
   Genes: WP_072504268.1

13. 5,10-methylenetetrahydrofolate reductase (NADH) (MTHFR2_1), EC 1.5.1.20
   H+ + 5,10-Methylenetetrahydrofolate + NADH => 5-Methyltetrahydrofolate + NAD+  (cytosol)
   Genes: WP_072504268.1